jasmonoyl-L-isoleucine inactivation

Organism: Prunus avium
Source: SweetcherryCyc enzyme list, placed on PMN pathways by enzyme name (computationally predicted pathway/genome database)

Reaction steps:
1. (+)-7-epi-jasmonoyl-L-isoleucine + NADPH + dioxygen + H+ => (+)-7-epi-12-hydroxyjasmonoyl-L-isoleucine + NADP+ + H2O (EC 1.14.13; RXN-12421)
   enzyme: jasmonoyl-L-amino acid 12-hydroxylase, encoded by PAV_SC0000063.1_G070.1.MK, PAV_SC0000983.1_G030.1.MK, PAV_SC0001080.1_G1080.1.MK, PAV_SC0001111.1_G510.1.BR, PAV_SC0001801.1_G290.1.BR, PAV_SC0001801.1_G300.1.BR, PAV_SC0001801.1_G310.1.BR, PAV_SC0000383.1_G690.1.MK, PAV_SC0000583.1_G020.1.MK
2. (+)-7-epi-12-hydroxyjasmonoyl-L-isoleucine + a reduced [NADPH-hemoprotein reductase] + dioxygen => (+)-7-epi-12-oxojasmonoyl-L-isoleucine + an oxidized [NADPH-hemoprotein reductase] + 2 H2O (RXN-18479)
   no enzyme is linked to this step in the database
3. (+)-7-epi-12-oxojasmonoyl-L-isoleucine + a reduced [NADPH-hemoprotein reductase] + dioxygen => (+)-7-epi-12-hydroxy-12-oxojasmonoyl-L-isoleucine + H2O + an oxidized [NADPH-hemoprotein reductase] + H+ (RXN-18480)
   no enzyme is linked to this step in the database
4. (+)-7-epi-12-hydroxyjasmonoyl-L-isoleucine + H2O => cis-tuberonic acid + L-isoleucine (EC 3.5.1.127; RXN-18481)
   enzyme: jasmonoyl-L-isoleucine hydrolase, encoded by PAV_SC0000138.1_G460.1.MK, PAV_SC0000195.1_G560.1.MK, PAV_SC0000212.1_G1330.1.MK, PAV_SC0000212.1_G1340.1.MK, PAV_SC0001797.1_G430.1.MK, PAV_SC0000597.1_G440.1.BR
   follows step 1
5. UDP-α-D-glucose + cis-tuberonic acid => cis-tuberonic acid glucoside + UDP + H+ (EC 2.4.1.-; RXN-18482)
   no enzyme is linked to this step in the database
6. tuberonic acid + 3'-phosphoadenylyl-sulfate => adenosine 3',5'-bisphosphate + a 12-hydroxyjasmonate sulfate + H+ (EC 2.8.2; RXN-10451)
   enzyme: 12-hydroxyjasmonate sulfotransferase, encoded by PAV_SC0000358.1_G690.1.MK, PAV_SC0002401.1_G360.1.MK
   follows step 4

Genes (17): CYP94B1, PAV_SC0000983.1_G030.1.MK, PAV_SC0001080.1_G1080.1.MK, PAV_SC0001111.1_G510.1.BR, PAV_SC0001801.1_G290.1.BR, PAV_SC0001801.1_G300.1.BR, PAV_SC0001801.1_G310.1.BR, PAV_SC0000383.1_G690.1.MK, PAV_SC0000583.1_G020.1.MK, PAV_SC0000138.1_G460.1.MK, PAV_SC0000195.1_G560.1.MK, PAV_SC0000212.1_G1330.1.MK, PAV_SC0000212.1_G1340.1.MK, PAV_SC0001797.1_G430.1.MK, PAV_SC0000597.1_G440.1.BR, PAV_SC0000358.1_G690.1.MK, PAV_SC0002401.1_G360.1.MK

Identifier: PWY-7859
Pathway class: Metabolite Inactivation
Linked pathways: (+)-7-epi-jasmonoyl-L-isoleucine -> jasmonoyl-amino acid conjugates biosynthesis I
Expected taxonomic range: Viridiplantae
Expected taxonomic range: Viridiplantae
References: PMID 27459369, 17995915, 21576464, 25210037, 24467969, 12637544

Summary (from the reference record of this pathway):
Jasmonates, including the conjugate jasmonoyl-L-isoleucine (JA-ILe), are an important class of compounds, related to jasmonic acid, found in many, if not all, plant species. These compounds may participate in a number of biological processes including resistance to herbivores and some pathogens, senescence, reproductive development, and protection against ozone [PMID 16807821, 17513307, 19025383]. The hormonal action of jasmonate is controlled by the precise balance between its biosynthesis and inactivation. One of the main inactivation pathways is the oxidation of jasmonoyl-L-isoleucine at the C-12 position. Three successive oxidation steps, catalyzed by cytochromes P450 CYP94B3 and CYP94C1, can convert the compound to (+)-7-epi-12-hydroxyjasmonoyl-L-isoleucine (12-OHJA), (+)-7-epi-12-oxojasmonoyl-L-isoleucine and (+)-7-epi-12-hydroxy-12-oxojasmonoyl-L-isoleucine [PMID 22215670, 26164240]. The biological role of 12-OHJA is ambiguous. It has been shown to induce tuber formation in potatoes. It appears not to effect root growth and germination in tomato [PMID 17995915], although it does prompt distinct sets of transcriptional changes in that plant [PMID 17995915]. 12OH-JA-Ile is less effective than JA-Ile in promoting COI1-JAZ interaction, although it still maintains some activity as a receptor ligand [PMID 21576464]. 12COOH-JA-Ile, on the other hand, is completely inactive in promoting COI1-JAZ interaction [PMID 25210037]. A branching point exists at the level of (+)-7-epi-12-hydroxyjasmonoyl-L-isoleucine due to the action of hydrolases encoded by the ILL4 and ILL6 genes, which liberate the isoleucyl group, generating cis-tuberonic acid, which so far appears to be inactive. cis-tuberonic acid is known to be sulfated into a 12-hydroxyjasmonate sulfate (12-OHJA) [PMID 17995915] and glucosylated into cis-tuberonic acid glucoside [PMID 24467969]. No biological activity has been attributed to the sulfated 12-OHJA derivative. Unlike methyl JA, a 12-hydroxyjasmonate sulfate does not inhibit germination or root elongation in tomato seedlings [PMID 17995915]. Its fate is also not clear, but it is not likely to be a hydrolyzable storage form of hydroxyjasmonate because the Arabidopsis genome is not predicted to encode sulfatases [PMID 12637544].
